Pathway: Glycolysis / Gluconeogenesis - Gardnerella piotii
KEGG pathway gpt00010
Organism: Gardnerella piotii (Prokaryotes > Bacteria > Actinomycetota > Gardnerella)
Genes are placed on KEGG's reference pathway by orthology. The organism may not use every step.
Only part of this genome's gene assignments is listed here.
Class: Metabolism > Carbohydrate metabolism

[Glycolysis, core module involving three-carbon compounds (module M00002, complete in this genome)]
1. Glycerone phosphate <=> D-Glyceraldehyde 3-phosphate. D-Glyceraldehyde 3-phosphate <=> Glycerone phosphate (R01015, EC 5.3.1.1). Catalysed by triosephosphate isomerase (TIM): tpiA (K9E43_00025).
2. D-Glyceraldehyde 3-phosphate <=> 3-Phospho-D-glyceroyl phosphate. D-Glyceraldehyde 3-phosphate + Orthophosphate + NAD+ <=> 3-Phospho-D-glyceroyl phosphate + NADH + H+ (R01061, EC 1.2.1.12). Catalysed by glyceraldehyde 3-phosphate dehydrogenase (phosphorylating): gap (K9E43_02120).
3. 3-Phospho-D-glyceroyl phosphate <=> 3-Phospho-D-glycerate. ATP + 3-Phospho-D-glycerate <=> ADP + 3-Phospho-D-glyceroyl phosphate (R01512, EC 2.7.2.3). Catalysed by phosphoglycerate kinase: K9E43_00020.
4. 3-Phospho-D-glycerate <=> 2-Phospho-D-glycerate. 2-Phospho-D-glycerate <=> 3-Phospho-D-glycerate (R01518, EC 5.4.2.11). Catalysed by 2,3-bisphosphoglycerate-dependent phosphoglycerate mutase: K9E43_01585.
5. 2-Phospho-D-glycerate <=> Phosphoenolpyruvate. 2-Phospho-D-glycerate <=> Phosphoenolpyruvate + H2O (R00658, EC 4.2.1.11). Catalysed by enolase 1/2/3: eno (K9E43_05865).
6. Phosphoenolpyruvate => Pyruvate. ATP + Pyruvate <=> ADP + Phosphoenolpyruvate (R00200, EC 2.7.1.40). Catalysed by pyruvate kinase: pyk (K9E43_01050).

[Glycolysis (Embden-Meyerhof pathway), glucose => pyruvate (module M00001, partly present)]
1. alpha-D-Glucose => alpha-D-Glucose 6-phosphate. ATP + alpha-D-Glucose <=> ADP + alpha-D-Glucose 6-phosphate (R01786, EC 2.7.1.2). Catalysed by glucokinase: K9E43_03005.
2. alpha-D-Glucose 6-phosphate <=> D-Fructose 6-phosphate (R13199, EC 5.3.1.9). Catalysed by glucose-6-phosphate isomerase: pgi (K9E43_04570).
3. D-Fructose 6-phosphate => D-Fructose 1,6-bisphosphate. Reaction R00756 or R05805.
4. D-Fructose 1,6-bisphosphate <=> Glycerone phosphate + D-Glyceraldehyde 3-phosphate (R01068, EC 4.1.2.13). Catalysed by fructose-bisphosphate aldolase, class II: fbaA (K9E43_03560).
5. Glycerone phosphate <=> D-Glyceraldehyde 3-phosphate. Reaction R01015 (tpiA), as in step 1 of module M00002.
6. D-Glyceraldehyde 3-phosphate <=> 3-Phospho-D-glyceroyl phosphate. Reaction R01061 (gap), as in step 2 of module M00002.
7. 3-Phospho-D-glyceroyl phosphate <=> 3-Phospho-D-glycerate. Reaction R01512 (K9E43_00020), as in step 3 of module M00002.
8. 3-Phospho-D-glycerate <=> 2-Phospho-D-glycerate. Reaction R01518 (K9E43_01585), as in step 4 of module M00002.
9. 2-Phospho-D-glycerate <=> Phosphoenolpyruvate. Reaction R00658 (eno), as in step 5 of module M00002.
10. Phosphoenolpyruvate => Pyruvate. Reaction R00200 (pyk), as in step 6 of module M00002.

[Further reactions]
- beta-D-Glucose => beta-D-Glucose 6-phosphate. ATP + beta-D-Glucose <=> ADP + beta-D-Glucose 6-phosphate (R01600, EC 2.7.1.2). Catalysed by glucokinase: K9E43_03005.
- alpha-D-Glucose 6-phosphate <=> beta-D-Glucose 6-phosphate (R02739, EC 5.3.1.9). Catalysed by glucose-6-phosphate isomerase: pgi.
- alpha-D-Glucose 6-phosphate <=> beta-D-Fructose 6-phosphate (R02740, EC 5.3.1.9). Catalysed by glucose-6-phosphate isomerase: pgi.
- (S)-Lactate <=> Pyruvate. (S)-Lactate + NAD+ <=> Pyruvate + NADH + H+ (R00703, EC 1.1.1.27). Catalysed by L-lactate dehydrogenase: K9E43_05870.
- Ethanol <=> Acetaldehyde. Ethanol + NAD+ <=> Acetaldehyde + NADH + H+ (R00754, EC 1.1.1.1). Catalysed by acetaldehyde dehydrogenase / alcohol dehydrogenase: adhE (K9E43_04250); alcohol dehydrogenase, propanol-preferring: adhP (K9E43_00335).
- D-Glucose 1-phosphate <=> alpha-D-Glucose 6-phosphate (R00959, EC 5.4.2.2). Catalysed by phosphoglucomutase: pgm (K9E43_04505).

[Modules complete in this genome]
- Glycolysis, core module involving three-carbon compounds (M00002)
